S-adenosyl-L-methionine biosynthesis in Methylobacterium terricola

Class: Amino-acid biosynthesis. Proteins placed by automatic annotation (unreviewed entries).

Sub-pathway: S-adenosyl-L-methionine from L-methionine
Step 1 of 1: methionine adenosyltransferase (EC 2.5.1.6). Genes: metK (FF100_18495, A0A5C4LF16)
  L-methionine + ATP + H2O = S-adenosyl-L-methionine + phosphate + diphosphate [RHEA:21080]
